Tetrahydrofolate interconversion in Paracidovorax wautersii

Class: One-carbon metabolism. Proteins placed by automatic annotation (unreviewed entries).

Member: glycine hydroxymethyltransferase (EC 2.1.2.1). Genes: glyA (SAMN04489711_11839, A0A1I2H0E7)
  (6R)-5,10-methylene-5,6,7,8-tetrahydrofolate + glycine + H2O = (6S)-5,6,7,8-tetrahydrofolate + L-serine [RHEA:15481]
Member: methylenetetrahydrofolate reductase (NADH) (EC 1.5.1.54); methylenetetrahydrofolate reductase [NAD(P)H] (EC 1.5.1.20). Genes: SAMN04489711_103344 (A0A1I2C2T1)
  (6S)-5-methyl-5,6,7,8-tetrahydrofolate + NAD(+) = (6R)-5,10-methylene-5,6,7,8-tetrahydrofolate + NADH + H(+) [RHEA:19821]
Member: methylenetetrahydrofolate dehydrogenase (NADP(+)) (EC 1.5.1.5); methenyltetrahydrofolate cyclohydrolase (EC 3.5.4.9). Genes: folD (SAMN04489711_105106, A0A1I2DC99)
  (6R)-5,10-methylene-5,6,7,8-tetrahydrofolate + NADP(+) = (6R)-5,10-methenyltetrahydrofolate + NADPH [RHEA:22812]
  (6R)-5,10-methenyltetrahydrofolate + H2O = (6R)-10-formyltetrahydrofolate + H(+) [RHEA:23700]
